# Selenocompound metabolism - Gloeothece verrucosa
KEGG pathway cyj00450
Organism: Gloeothece verrucosa (Prokaryotes > Bacteria > Cyanobacteriota > Gloeothece)
The steps and any description are KEGG's general ones. This genome's genes are matched to them by orthology.
Class: Metabolism > Metabolism of other amino acids

Reactions:
  L-Selenocysteine => L-Alanine + Hydrogen selenide. L-Selenocysteine + Reduced acceptor <=> Hydrogen selenide + L-Alanine + Acceptor (R03599, EC 4.4.1.16). Catalysed by cysteine desulfurase / selenocysteine lyase: Cyan7822_3142.
  Selenate => Adenylyl selenate. ATP + Selenate <=> Diphosphate + Adenylyl selenate (R04929, EC 2.7.7.4). Catalysed by sulfate adenylyltransferase: Cyan7822_5222.
  Selenohomocysteine => L-Selenomethionine. Selenohomocysteine + 5-Methyltetrahydropteroyltri-L-glutamate <=> L-Selenomethionine + Tetrahydropteroyltri-L-glutamate (R09365, EC 2.1.1.13). Catalysed by 5-methyltetrahydrofolate--homocysteine methyltransferase: Cyan7822_0786.
  L-Selenomethionine => Selenomethionyl-tRNA(Met). ATP + L-Selenomethionine + tRNA(Met) <=> AMP + Diphosphate + Selenomethionyl-tRNA(Met) (R04773, EC 6.1.1.10). Catalysed by methionyl-tRNA synthetase: Cyan7822_1344.
  Selenite => Hydrogen selenide. Hydrogen selenide + 3 NADP+ + 3 H2O <=> Selenite + 3 NADPH + 5 H+ (R03596, EC 1.8.1.9). Catalysed by thioredoxin reductase (NADPH): Cyan7822_1813, Cyan7822_6003.
  Methylselenic acid => Methaneselenol. 2 NADPH + 2 H+ + Methylselenic acid <=> 2 NADP+ + 2 H2O + Methaneselenol (R09372, EC 1.8.1.9). Catalysed by thioredoxin reductase (NADPH): Cyan7822_1813, Cyan7822_6003.
